One subsystem of AGORA2 Brevundimonas bacteroides DSM 4726, a genome-scale metabolic model of Brevundimonas bacteroides DSM 4726, version 2.01: 5 reactions and 5 genes.

- 3-hydroxypropanoyl-CoA(4-) + H2O => 3-hydroxypropionate + CoA + H+ in the cytosol. 3-Hydroxyisobutyryl-Coenzyme A Hydrolase (EC 3.1.2.4), encoded by g.240103.CDS.1905.
- 4-Aminobutanal + H2O + NAD+ => 4-Aminobutanoate + 2 H+ + NADH in the cytosol. Aminobutyraldehyde Dehydrogenase (EC 1.2.1.-, 1.2.1.19, 1.2.1.3), encoded by g.240103.CDS.603 or g.240103.CDS.669.
- 4-Aminobutanal + H2O + NADP+ <=> 4-Aminobutanoate + 2 H+ + NADPH in the cytosol. 4-Aminobutyraldehyde:nad[c]+ oxidoreductase (EC 1.2.1.3), encoded by g.240103.CDS.603.
- L-aspartate + H+ => beta-alanine + CO2 in the cytosol. Aspartate 1-Decarboxylase (EC 4.1.1.11, 4.1.1.15), encoded by g.240103.CDS.1707 or g.240103.CDS.30.
- beta-Aminopropion aldehyde + H2O + NAD+ => beta-alanine + 2 H+ + NADH in the cytosol. Beta-Aminopropion Aldehyde:NAD+ Oxidoreductase, encoded by g.240103.CDS.603.

Subsystem: Beta-alanine metabolism